Organism: Piscibacillus halophilus. Proteins placed by automatic annotation (unreviewed entries).

Sub-pathway: 1,4-dihydroxy-2-naphthoate from chorismate
Step 1 of 7: isochorismate synthase (EC 5.4.4.2). Genes: menF (SAMN05216362_13112, A0A1H9JIG4)
  chorismate = isochorismate [RHEA:18985]
Step 2 of 7: 2-succinyl-5-enolpyruvyl-6-hydroxy-3-cyclohexene-1-carboxylic-acid synthase (EC 2.2.1.9). Genes: menD (SAMN05216362_13111, A0A1H9JI22)
  isochorismate + 2-oxoglutarate + H(+) = 5-enolpyruvoyl-6-hydroxy-2-succinyl-cyclohex-3-ene-1-carboxylate + CO2 [RHEA:25593]
Step 3 of 7: 2-succinyl-6-hydroxy-2,4-cyclohexadiene-1-carboxylate synthase (EC 4.2.99.20). Genes: menH (SAMN05216362_13110, A0A1H9JID4)
  5-enolpyruvoyl-6-hydroxy-2-succinyl-cyclohex-3-ene-1-carboxylate = (1R,6R)-6-hydroxy-2-succinyl-cyclohexa-2,4-diene-1-carboxylate + pyruvate [RHEA:25597]
Step 5 of 7: o-succinylbenzoate--CoA ligase (EC 6.2.1.26). Genes: menE (SAMN05216362_1318, A0A1H9JJ06)
  2-succinylbenzoate + ATP + CoA = 2-succinylbenzoyl-CoA + AMP + diphosphate [RHEA:17009]
Step 6 of 7: 1,4-dihydroxy-2-naphthoyl-CoA synthase (EC 4.1.3.36). Genes: menB (SAMN05216362_1319, A0A1H9JHV6)
  2-succinylbenzoyl-CoA + H(+) = 1,4-dihydroxy-2-naphthoyl-CoA + H2O [RHEA:26562]

Not placed at a step:
Other members. Genes: SAMN05216362_1317 (A0A1H9JI98)

Pathway: 1,4-dihydroxy-2-naphthoate biosynthesis (quinol/quinone metabolism) in Piscibacillus halophilus.
